# Vitamin digestion and absorption - Myotis daubentonii (Daubenton's bat)
KEGG pathway mdt04977
Organism: Myotis daubentonii (Daubenton's bat) (Eukaryotes > Animals > Mammals > Chiroptera)
Genes are placed on KEGG's reference pathway by orthology. The organism may not use every step.
Class: Organismal Systems > Digestive system

## Interactions and regulation (reference wiring, genes placed by orthology)
- CUBN binds AMN.
- Cyanocobalamin/Methylcobalamin/Cobamide coenzyme binds the complex of CBLIF + CUBN.
- CBLIF binds Cyanocobalamin/Methylcobalamin/Cobamide coenzyme.
- CBLIF dissociates from Cyanocobalamin/Methylcobalamin/Cobamide coenzyme.
- Cyanocobalamin/Methylcobalamin/Cobamide coenzyme binds MMACHC.
- TCN2 binds Cyanocobalamin/Methylcobalamin/Cobamide coenzyme.
- Retinol binds RBP2.

## Genes
- LRAT (132235445): phosphatidylcholine-retinol O-acyltransferase [K00678; EC 2.3.1.135]
- BTD (132215584): biotinidase [K01435; EC 3.5.1.12]
- ABCC1 (132233119): ATP-binding cassette, subfamily C (CFTR/MRP), member 1 [K05665; EC 7.6.2.3]
- ABCD4 (132231455): ATP-binding cassette, subfamily D (ALD), member 4 [K05678; EC 7.6.2.8]
- APOA1 (132241989): apolipoprotein A-I [K08757]
- APOA4 (132240523): apolipoprotein A-IV [K08760]
- AWAT2 (132223558): diacylglycerol O-acyltransferase 2-like protein 4 [K11156; EC 2.3.1.75, 2.3.1.76]
- SCARB1 (132221810): scavenger receptor class B, member 1 [K13885]
- PNLIP (132214365): pancreatic triacylglycerol lipase [K14073; EC 3.1.1.3]
- SLC5A6 (132213545): solute carrier family 5 (sodium-dependent multivitamin transporter), member 6 [K14386]
- APOB (132213601): apolipoprotein B [K14462]
- FOLH1 (132240687): glutamate carboxypeptidase II (folate hydrolase 1) [K14592; EC 3.4.17.21]
- SLC19A1 (132229979): solute carrier family 19 (folate transporter), member 1 [K14609]
- SLC19A2 (132220704): solute carrier family 19 (thiamine transporter), member 2/3 [K14610]
- SLC19A3 (132238308): solute carrier family 19 (thiamine transporter), member 2/3 [K14610]
- SLC23A1 (132235709): solute carrier family 23 (nucleobase transporter), member 1 [K14611]
- 132242784: solute carrier family 23 (nucleobase transporter), member 1 [K14611]
- 132212655: MFS transporter, PCFT/HCP family, solute carrier family 46 (folate transporter), member 1 [K14613]
- SLC46A1 (132218316): MFS transporter, PCFT/HCP family, solute carrier family 46 (folate transporter), member 1 [K14613]
- CBLIF (132241113): gastric intrinsic factor [K14615]
- CUBN (132213542): cubilin [K14616]
- LMBRD1 (132237174): LMBR1 domain-containing protein 1 [K14617]
- MMACHC (132231224): cyanocobalamin reductase (cyanide-eliminating) / alkylcobalamin dealkylase [K14618; EC 1.16.1.6, 2.5.1.151]
- TCN2 (132222125): transcobalamin-2 [K14619]
- SLC52A3 (132239463): riboflavin transporter 2 [K14620]
- PLB1 (132213509): phospholipase B1, membrane-associated isoform X1 [K14621; EC 3.1.1.4, 3.1.1.5]
- RBP2 (132215508): retinol binding protein 2 [K14622]
- AMN (132228885): protein amnionless [K18259]
